A KEGG organism pathway
Organism: Mycobacterium orygis (Prokaryotes > Bacteria > Actinomycetota > Mycobacterium)
Projected from a reference pathway through KEGG orthologs, so not all of it need apply to this organism.
Only part of this genome's gene assignments is listed here.

Reactions
  Perillyl aldehyde => Perillic acid. Perillyl aldehyde + H2O + NAD+ <=> Perillic acid + NADH + H+ (R06366, EC 1.2.1.3). Catalysed by aldehyde dehydrogenase (NAD+): MO_000158, MO_000823.
  Limonene-1,2-epoxide => Limonene-1,2-diol. Limonene-1,2-epoxide + H2O <=> Limonene-1,2-diol (R05784, EC 3.3.2.8). Catalysed by limonene-1,2-epoxide hydrolase: ephG (MO_002862).
  (4S)-Limonene-1,2-epoxide => (1R,2R,4S)-Limonene-1,2-diol. (4S)-Limonene-1,2-epoxide + H2O <=> (1R,2R,4S)-Limonene-1,2-diol (R09387, EC 3.3.2.8). Catalysed by limonene-1,2-epoxide hydrolase: ephG.

The pathway described above: Limonene and pinene degradation - Mycobacterium orygis
KEGG pathway mory00903
Class: Metabolism > Metabolism of terpenoids and polyketides
